# Streptococcus agalactiae 01173

Carbohydrate-active enzymes of this genome, by CAZy family (locus or protein name [GenBank protein]).
Taxonomy ID: 1311
Lineage: cellular organisms; Bacteria; Bacillati; Bacillota; Bacilli; Lactobacillales; Streptococcaceae; Streptococcus
Glycoside Hydrolases (GH) in 20 proteins; GlycosylTransferases (GT) in 35 proteins; Polysaccharide Lyases (PL) in 2 proteins; Carbohydrate Esterases (CE) in 3 proteins; Carbohydrate-Binding Modules (CBM) in 9 proteins

GH1 (2): HKK59_05765 (AscB) [QJQ92872.1]; HKK59_04400 [QJQ92613.1]
GH2 (1): HKK59_03930 (UidA) [QJQ92522.1]
GH3 (1): HKK59_03965 [QJQ92529.1]
GH13 (3): HKK59_03985 [QJQ92533.1]; HKK59_01300 (TreC) [QJQ92068.1]; HKK59_09315 [QJQ93527.1]
GH23 (1): HKK59_05615 [QJQ92844.1]
GH25 (1): HKK59_04225 [QJQ92579.1]
GH32 (1): HKK59_08390 [QJQ93358.1]
GH36 (1): HKK59_02690 [QJQ92302.1]
GH73 (2): HKK59_09250 [QJQ93515.1]; HKK59_00730 [QJQ91961.1]
GH73+CBM50 (1): HKK59_03600 [QJQ92467.1]
GH77 (1): HKK59_07190 (MalQ) [QJQ93130.1]
GHnc (2): HKK59_10425 [QJQ93725.1]; HKK59_08350 [QJQ93350.1]
GT1 (3): HKK59_06105 (fragment) [QJQ92931.1]; HKK59_06110 (fragment) [QJQ92932.1]; HKK59_03800 [QJQ92499.1]
GT2 (11): HKK59_07725 [QJQ93231.1]; HKK59_07075 [QJQ93108.1]; HKK59_07105 [QJQ93114.1]; HKK59_07070 [QJQ93107.1]; HKK59_02510 [QJQ92270.1]; HKK59_07380 [QJQ93168.1]; HKK59_06090 [QJQ92928.1]; HKK59_07270 [QJQ93146.1]; HKK59_06095 [QJQ92929.1]; HKK59_07110 [QJQ93115.1]; HKK59_07055 [QJQ93104.1]
GT4 (5): HKK59_07115 [QJQ93795.1]; HKK59_03990 [QJQ92534.1]; HKK59_07235 (GtfA) [QJQ93139.1]; HKK59_07050 [QJQ93103.1]; HKK59_03995 [QJQ92535.1]
GT5 (1): HKK59_04715 (GlgA) [QJQ92673.1]
GT8 (5): HKK59_04500 [QJQ92632.1]; HKK59_07280 [QJQ93148.1]; HKK59_07230 (GtfB) [QJQ93138.1]; HKK59_07275 [QJQ93147.1]; HKK59_07285 [QJQ93149.1]
GT28 (1): HKK59_02895 [QJQ92341.1]
GT35 (1): HKK59_07185 (GlgP) [QJQ93129.1]
GT51 (3): HKK59_01120 [QJQ92033.1]; HKK59_09920 [QJQ93630.1]; HKK59_01855 [QJQ92159.1]
GT100 (1): HKK59_06085 [QJQ92927.1]
GT101 (1): HKK59_07265 [QJQ93145.1]
GT113 (1): HKK59_07290 [QJQ93150.1]
GT119 (2): HKK59_04250 [QJQ92584.1]; HKK59_03310 [QJQ92418.1]
PL12 (1): HKK59_09225 (fragment) [QJQ93511.1]
CE4 (1): HKK59_04555 [QJQ92643.1]
CE7 (1): HKK59_00370 [QJQ91911.1]
CE9 (1): HKK59_01695 (NagA) [QJQ92128.1]
CBM41+CBM41+CBM48+GH13 (1): HKK59_06335 [QJQ92974.1]
CBM41+CBM48+GH13 (1): HKK59_04695 (PulA) [QJQ92669.1]
CBM48+GH13 (1): HKK59_04700 (GlgB) [QJQ92670.1]
CBM50 (2): HKK59_10430 [QJQ93726.1]; HKK59_00325 [QJQ91902.1]
CBM70+PL8 (1): HKK59_06245 [QJQ92957.1]